# evm.TU.supercontig_114.57 targets

Organism: Carica papaya
Source: PlantRegMap
Method: promoter motif matches that lie in conserved elements or pass the FunTFBS conservation filter

Targets with a functional binding site (FunTFBS) (22):
evm.TU.supercontig_1.208, evm.TU.supercontig_108.9, evm.TU.supercontig_1377.1, evm.TU.supercontig_190.3, evm.TU.supercontig_26.311, evm.TU.supercontig_288.7, evm.TU.supercontig_3.152, evm.TU.supercontig_34.158, evm.TU.supercontig_34.41, evm.TU.supercontig_35.2, evm.TU.supercontig_36.41, evm.TU.supercontig_39.75, evm.TU.supercontig_43.151, evm.TU.supercontig_48.135, evm.TU.supercontig_485.1, evm.TU.supercontig_55.114, evm.TU.supercontig_58.16, evm.TU.supercontig_6.210, evm.TU.supercontig_62.6, evm.TU.supercontig_64.114, evm.TU.supercontig_7.21, evm.TU.supercontig_70.74

Targets with a motif in a conserved element (47):
evm.TU.supercontig_51.108, evm.TU.supercontig_6.407, evm.TU.supercontig_59.69, evm.TU.supercontig_30.4, evm.TU.supercontig_80.115, evm.TU.supercontig_14.21, evm.TU.supercontig_66.29, evm.TU.supercontig_44.22, evm.TU.supercontig_1028.5, evm.TU.supercontig_6.288, gevm.TU.contig_29671.1, evm.TU.supercontig_14.96, evm.TU.supercontig_34.51, evm.TU.supercontig_119.26, evm.TU.supercontig_120.4, evm.TU.supercontig_119.27, evm.TU.supercontig_264.12, evm.TU.supercontig_22.17, evm.TU.supercontig_104.13, evm.TU.supercontig_44.41, evm.TU.supercontig_6.421, evm.TU.supercontig_65.87, evm.TU.supercontig_146.55, evm.TU.supercontig_190.38, evm.TU.supercontig_81.106,
evm.TU.supercontig_762.1, evm.TU.supercontig_43.130, evm.TU.supercontig_2.238, evm.TU.supercontig_9.320, evm.TU.supercontig_193.20, evm.TU.supercontig_41.20, evm.TU.supercontig_63.20, evm.TU.supercontig_244.4, evm.TU.supercontig_41.24, evm.TU.supercontig_34.20, evm.TU.supercontig_21.18, evm.TU.supercontig_27.97, evm.TU.supercontig_3.341, evm.TU.supercontig_29.14, evm.TU.supercontig_113.51, evm.TU.supercontig_65.59, evm.TU.supercontig_84.32, evm.TU.supercontig_36.38, evm.TU.supercontig_123.53, evm.TU.supercontig_58.68, evm.TU.supercontig_163.21, evm.TU.supercontig_14.245
